A KEGG organism pathway
Organism: Streptomyces camelliae (Prokaryotes > Bacteria > Actinomycetota > Streptomyces)
The steps and any description are KEGG's general ones. This genome's genes are matched to them by orthology.

Reactions
* Adipate semialdehyde => Adipate. Adipate semialdehyde + NADP+ + H2O <=> Adipate + NADPH + H+ (R05099, EC 1.2.1.4). Catalysed by NADP-dependent aldehyde dehydrogenase: O1G22_32145.
* 5-Carboxy-2-pentenoyl-CoA => (3S)-3-Hydroxyadipyl-CoA. 5-Carboxy-2-pentenoyl-CoA + H2O <=> (3S)-3-Hydroxyadipyl-CoA (R06942, EC 4.2.1.17). Catalysed by enoyl-CoA hydratase: O1G22_13405; 3-hydroxyacyl-CoA dehydrogenase / enoyl-CoA hydratase / 3-hydroxybutyryl-CoA epimerase: O1G22_07085.
* (3S)-3-Hydroxyadipyl-CoA => 3-Oxoadipyl-CoA. (3S)-3-Hydroxyadipyl-CoA + NAD+ <=> 3-Oxoadipyl-CoA + NADH + H+ (R06941, EC 1.1.1.35). Catalysed by 3-hydroxyacyl-CoA dehydrogenase / enoyl-CoA hydratase / 3-hydroxybutyryl-CoA epimerase: O1G22_07085.

The pathway described above: Caprolactam degradation - Streptomyces camelliae
KEGG pathway scaj00930
Class: Metabolism > Xenobiotics biodegradation and metabolism
